Pathway: Selenocompound metabolism - Legionella micdadei
KEGG pathway tmc00450
Organism: Legionella micdadei (Prokaryotes > Bacteria > other Gammaproteobacteria > Legionella)
Projected from a reference pathway through KEGG orthologs, so not all of it need apply to this organism.
Class: Metabolism > Metabolism of other amino acids

## Reactions
L-Selenocysteine => L-Alanine + Hydrogen selenide. L-Selenocysteine + Reduced acceptor <=> Hydrogen selenide + L-Alanine + Acceptor (R03599, EC 4.4.1.16). Catalysed by cysteine desulfurase / selenocysteine lyase: csd (LMI_0993), LMI_1349.
L-Selenocystathionine => Selenohomocysteine. L-Selenocystathionine + H2O <=> Selenohomocysteine + Ammonia + Pyruvate (R04941, EC 4.4.1.13). Catalysed by cysteine-S-conjugate beta-lyase: metC (LMI_1272).
L-Selenomethionine => Selenomethionyl-tRNA(Met). ATP + L-Selenomethionine + tRNA(Met) <=> AMP + Diphosphate + Selenomethionyl-tRNA(Met) (R04773, EC 6.1.1.10). Catalysed by methionyl-tRNA synthetase: metG (LMI_0113).
Selenite => Hydrogen selenide. Hydrogen selenide + 3 NADP+ + 3 H2O <=> Selenite + 3 NADPH + 5 H+ (R03596, EC 1.8.1.9). Catalysed by thioredoxin reductase (NADPH): trxB (LMI_1121).
Methylselenic acid => Methaneselenol. 2 NADPH + 2 H+ + Methylselenic acid <=> 2 NADP+ + 2 H2O + Methaneselenol (R09372, EC 1.8.1.9). Catalysed by thioredoxin reductase (NADPH): trxB.
